L-lysine biosynthesis via DAP pathway in Ophiobolus disseminans

Class: Amino-acid biosynthesis. Proteins placed by automatic annotation (unreviewed entries).

Sub-pathway: (S)-tetrahydrodipicolinate from L-aspartate
Step 2 of 4: aspartate-semialdehyde dehydrogenase (EC 1.2.1.11). Genes: CC86DRAFT_328474 (A0A6A6ZR67)
  L-aspartate 4-semialdehyde + phosphate + NADP(+) = 4-phospho-L-aspartate + NADPH + H(+) [RHEA:24284]
